# LOC106300247 targets

Organism: Brassica oleracea
Source: PlantRegMap

Genes with the motif in their promoter (428):
LOC106303520, LOC106297141, LOC106312890, LOC106317760, LOC106297735, LOC106335285, LOC106301259, LOC106310696, LOC106325922, LOC106293482, LOC106296328, LOC106300197, LOC106345012, LOC106338009, LOC106317443, LOC106321970, LOC106309805, LOC106296174, LOC106333920, LOC106298650, LOC106327976, LOC106336113, LOC106332302, LOC106333241, LOC106295264,
LOC106332298, LOC106331057, LOC106308880, LOC106330918, LOC106292281, LOC106312207, LOC106320118, LOC106338033, LOC106308728, LOC106332745, LOC106331783, LOC106296395, LOC106340887, LOC106302647, LOC106299726, LOC106311123, LOC106322802, LOC106341012, LOC106324033, LOC106301378, LOC106307855, LOC106304395, LOC106326655, LOC106321111, LOC106307421,
LOC106337193, LOC106292999, LOC106333352, LOC106343917, LOC106320359, LOC106330732, LOC106299886, LOC106301808, LOC106338714, LOC106317258, LOC106334348, LOC106337018, LOC106311507, LOC106308313, LOC106299186, LOC106308386, LOC106338944, LOC106293597, LOC106326536, LOC106302537, LOC106332148, LOC106330441, LOC106303012, LOC106310709, LOC106307248,
LOC106341617, LOC106317764, LOC106309756, LOC106319671, LOC106336871, LOC106306643, LOC106297266, LOC106311875, LOC106297395, LOC106298146, LOC106313440, LOC106329098, LOC106319879, LOC106303010, LOC106314475, LOC106304637, LOC106304371, LOC106308632, TRNAA-AGC, LOC106341123, LOC106340943, LOC106326666, LOC106337102, LOC106325965, LOC106308350,
LOC106308823, LOC106340737, LOC106343883, LOC106314911, LOC106297281, LOC106311812, LOC106312009, LOC106325803, LOC106293715, LOC106307895, LOC106341650, LOC106294369, LOC106306668, LOC106336353, LOC106296026, LOC106299488, LOC106323809, TRNAI-UAU, LOC106300788, LOC106328171, LOC106319755, LOC106294356, LOC106304724, LOC106311519, LOC106298695,
LOC106336263, LOC106316894, LOC106305480, LOC106329502, LOC106335375, LOC106309202, LOC106314910, LOC106320950, LOC106294036, LOC106339231, LOC106340660, LOC106333166, LOC106339243, TRNAD-GUC, LOC106328755, LOC106331071, LOC106331358, LOC106323158, LOC106309814, LOC106334803, LOC106330788, LOC106341867, LOC106325969, LOC106300598, LOC106304718,
LOC106321258, LOC106292915, LOC106298286, LOC106339501, LOC106344436, LOC106329288, LOC106294011, LOC106324304, LOC106293704, LOC106301652, LOC106338765, LOC106325014, LOC106315589, LOC106323681, LOC106309958, LOC106333424, LOC106341347, LOC106327124, LOC106322833, LOC106310820, LOC106298148, LOC106332083, LOC106338923, LOC106305602, LOC106317613,
LOC106340811, LOC106315870, LOC106333099, LOC106344824, LOC106310782, LOC106333264, LOC106311016, LOC106308008, LOC106296880, LOC106311458, LOC106344866, LOC106294579, LOC106305003, LOC106329413, LOC106304692, LOC106293656, LOC106310684, TRNAE-UUC, LOC106312368, LOC106303283, LOC106302288, LOC106320572, LOC106327404, LOC106343788, LOC106332196,
LOC106320054, LOC106319839, LOC106297473, LOC106320189, LOC106321048, LOC106340447, LOC106332658, LOC106334413, LOC106323299, LOC106311611, LOC106299591, LOC106326673, LOC106339989, LOC106328297, LOC106295342, LOC106309398, LOC106339232, LOC106337718, LOC106320646, LOC106341959, LOC106294345, LOC106314758, LOC106315550, LOC106297130, LOC106333383,
LOC106315151, LOC106334261, LOC106342281, LOC106314401, LOC106309109, LOC106293398, LOC106337373, LOC106338993, LOC106302832, LOC106306876, LOC106307567, LOC106313789, LOC106325227, LOC106297737, LOC106308259, LOC106324458, LOC106330926, LOC106329551, LOC106330839, LOC106314813, LOC106309673, LOC106296117, LOC106330793, LOC106326619, LOC106343850,
LOC106341659, LOC106314433, LOC106303465, LOC106304708, LOC106309671, LOC106326050, LOC106304487, LOC106299151, LOC106303660, LOC106298587, LOC106336229, LOC106301311, LOC106336305, LOC106302866, LOC106318317, LOC106343438, LOC106337246, LOC106340945, LOC106321522, LOC106308320, LOC106334207, LOC106317872, LOC106322969, LOC106320563, LOC106332296,
LOC106332375, LOC106296436, LOC106317279, LOC106313978, LOC106340350, LOC106297528, LOC106335471, LOC106334044, LOC106341042, LOC106296961, LOC106330593, LOC106329173, LOC106339038, LOC106297322, LOC106334894, LOC106304687, TRNAT-AGU, LOC106328336, LOC106321322, LOC106325756, LOC106295723, LOC106297661, LOC106340412, LOC106319524, LOC106318307,
LOC106344196, LOC106307549, LOC106302239, LOC106320357, LOC106307508, LOC106334834, LOC106341068, LOC106314038, LOC106303615, LOC106294917, LOC106337043, LOC106306348, LOC106333537, LOC106311224, LOC106303318, LOC106322827, LOC106315150, LOC106296770, LOC106307409, TRNAQ-CUG, LOC106303119, LOC106297105, LOC106316624, LOC106344290, LOC106311924,
LOC106325675, LOC106317272, LOC106302265, LOC106297992, LOC106304843, LOC106301028, LOC106292299, TRNAW-CCA, LOC106295434, LOC106339679, LOC106305784, LOC106295548, LOC106315285, LOC106311074, LOC106320798, LOC106312133, LOC106308497, LOC106311192, LOC106323439, LOC106337846, LOC106298859, LOC106313326, LOC106312325, LOC106309179, LOC106335476,
LOC106321569, LOC106330215, LOC106320919, LOC106327155, LOC106319682, LOC106316552, LOC106296323, LOC106308649, LOC106338992, LOC106326641, LOC106308794, LOC106326645, LOC106331369, LOC106333170, LOC106318836, LOC106294840, LOC106301172, LOC106306349, LOC106320928, LOC106317876, LOC106325064, LOC106294120, LOC106344634, LOC106328910, TRNAR-UCG,
LOC106317735, LOC106316924, LOC106331619, LOC106306125, LOC106292878, LOC106307883, LOC106324226, LOC106337109, LOC106314517, LOC106312659, LOC106312223, LOC106300571, LOC106341485, LOC106317380, LOC106292869, LOC106334092, LOC106330819, LOC106329450, LOC106333015, LOC106301157, LOC106305083, LOC106326919, LOC106341405, LOC106337772, LOC106308002,
LOC106336684, LOC106339258, LOC106312054, LOC106323916, LOC106340832, LOC106298495, LOC106321275, LOC106308030, LOC106338374, LOC106324789, LOC106314539, LOC106344150, LOC106306866, LOC106304305, LOC106316091, LOC106300569, LOC106317838, LOC106324278, LOC106313473, LOC106298979, LOC106327352, LOC106313010, LOC106325643, LOC106326127, LOC106292564,
LOC106314892, LOC106306959, LOC106344377
